MapMan bin: 18 > 4 > 1 > 39
Species: Solanum tuberosum
Database: MapMan bin assignment (Mercator4 v7, UniTato)
Identifier: 18.4.1.39
Parent bin: Protein modification > phosphorylation > TKL protein kinase activities

Genes assigned to this bin (3):
- Soltu.DM.07G023310
- Soltu.DM.12G022680
- Soltu.DM.12G022710
